2-dehydro-3-deoxy-D-gluconate degradation in Sodalis praecaptivus

Class: Carbohydrate acid metabolism. Proteins placed by automatic annotation (unreviewed entries).

Sub-pathway: D-glyceraldehyde 3-phosphate and pyruvate from 2-dehydro-3-deoxy-D-gluconate
Step 2 of 2: 2-dehydro-3-deoxy-phosphogluconate aldolase (EC 4.1.2.14); 2-dehydro-3-deoxy-phosphogluconate/2-dehydro-3-deoxy-6-phosphogalactonate aldolase (EC 4.1.2.55). Genes: eda (Sant_1699, W0HX67)
  2-dehydro-3-deoxy-6-phospho-D-gluconate = D-glyceraldehyde 3-phosphate + pyruvate [RHEA:17089]
